Organism: Gossypium hirsutum
Source: MapMan bin assignment (PLAZA 5.0)

Genes assigned to this bin (4):
Gohir.A01G001000, Gohir.A08G000149, Gohir.D01G000700, Gohir.D08G010200

MapMan bin: Lipid metabolism > lipid degradation > triacylglycerol lipase activities > diacyl-/triacylglycerol lipase activities > lipase (ATGL)
Identifier: 5.7.1.2.4
Parent bin: Lipid metabolism > lipid degradation > triacylglycerol lipase activities > diacyl-/triacylglycerol lipase activities
